IMP biosynthesis via de novo pathway in Sylvietta virens

Class: Purine metabolism. Proteins placed by automatic annotation (unreviewed entries).

Sub-pathway: 5-amino-1-(5-phospho-D-ribosyl)imidazole-4-carboxamide from 5-amino-1-(5-phospho-D-ribosyl)imidazole-4-carboxylate
Step 2 of 2: adenylosuccinate lyase (EC 4.3.2.2). Genes: Adsl (SYLVIR_R04594, A0A7L0L2E0)
  N(6)-(1,2-dicarboxyethyl)-AMP = fumarate + AMP [RHEA:16853]
  (2S)-2-[5-amino-1-(5-phospho-beta-D-ribosyl)imidazole-4-carboxamido]succinate = 5-amino-1-(5-phospho-beta-D-ribosyl)imidazole-4-carboxamide + fumarate [RHEA:23920]

Sub-pathway: IMP from 5-formamido-1-(5-phospho-D-ribosyl)imidazole-4-carboxamide
Step 1 of 1: IMP cyclohydrolase (EC 3.5.4.10); phosphoribosylaminoimidazolecarboxamide formyltransferase (EC 2.1.2.3). Genes: Atic (SYLVIR_R14166, A0A7L0L3N0)
  IMP + H2O = 5-formamido-1-(5-phospho-D-ribosyl)imidazole-4-carboxamide [RHEA:18445]
  (6R)-10-formyltetrahydrofolate + 5-amino-1-(5-phospho-beta-D-ribosyl)imidazole-4-carboxamide = 5-formamido-1-(5-phospho-D-ribosyl)imidazole-4-carboxamide + (6S)-5,6,7,8-tetrahydrofolate [RHEA:22192]
  10-formyldihydrofolate + 5-amino-1-(5-phospho-beta-D-ribosyl)imidazole-4-carboxamide = 5-formamido-1-(5-phospho-D-ribosyl)imidazole-4-carboxamide + 7,8-dihydrofolate [RHEA:59144]

Sub-pathway: N(1)-(5-phospho-D-ribosyl)glycinamide from 5-phospho-alpha-D-ribose 1-diphosphate
Step 1 of 2: amidophosphoribosyltransferase (EC 2.4.2.14). Genes: Ppat (SYLVIR_R11858, A0A7L0KQW7)
  5-phospho-beta-D-ribosylamine + L-glutamate + diphosphate = 5-phospho-alpha-D-ribose 1-diphosphate + L-glutamine + H2O [RHEA:14905]

Not placed at a step:
Other members. Genes: Airc (SYLVIR_R12028, A0A7L0KR61)
